Organism: Citrus unshiu. Proteins placed by automatic annotation (unreviewed entries).

Sub-pathway: (S)-tetrahydrodipicolinate from L-aspartate
Step 1 of 4: homoserine dehydrogenase (EC 1.1.1.3). Genes: CUMW_183800 (A0A2H5Q050)
  L-homoserine + NADP(+) = L-aspartate 4-semialdehyde + NADPH + H(+) [RHEA:15761]
Step 1 of 4: aspartate kinase (EC 2.7.2.4). Genes: CUMW_192850 (A0A2H5Q3I5)
  L-aspartate + ATP = 4-phospho-L-aspartate + ADP [RHEA:23776]
Step 1 of 4: aspartate kinase (EC 2.7.2.4); homoserine dehydrogenase (EC 1.1.1.3). Genes: CUMW_183840 (A0A2H5Q0A2)
  L-aspartate + ATP = 4-phospho-L-aspartate + ADP [RHEA:23776]
  L-homoserine + NADP(+) = L-aspartate 4-semialdehyde + NADPH + H(+) [RHEA:15761]
Step 2 of 4: aspartate-semialdehyde dehydrogenase (EC 1.2.1.11). Genes: CUMW_172700 (A0A2H5PW13)
  L-aspartate 4-semialdehyde + phosphate + NADP(+) = 4-phospho-L-aspartate + NADPH + H(+) [RHEA:24284]
Step 3 of 4: 4-hydroxy-tetrahydrodipicolinate synthase (EC 4.3.3.7). Genes: CUMW_223270 (A0A2H5QEU4)
  L-aspartate 4-semialdehyde + pyruvate = (2S,4S)-4-hydroxy-2,3,4,5-tetrahydrodipicolinate + H2O + H(+) [RHEA:34171]

Sub-pathway: DL-2,6-diaminopimelate from LL-2,6-diaminopimelate
Step 1 of 1: diaminopimelate epimerase (EC 5.1.1.7). Genes: CUMW_087570 (A0A2H5NYH8)
  (2S,6S)-2,6-diaminopimelate = meso-2,6-diaminopimelate [RHEA:15393]

Pathway: L-lysine biosynthesis via DAP pathway (amino-acid biosynthesis) in Citrus unshiu.
